Organism: Chitinophaga rupis. Proteins placed by automatic annotation (unreviewed entries).

Sub-pathway: D-fructose 6-phosphate from N-acetylneuraminate
Step 5 of 5: glucosamine-6-phosphate deaminase (EC 3.5.99.6). Genes: nagB (SAMN04488505_113104, A0A1H8JQ64)
  alpha-D-glucosamine 6-phosphate + H2O = beta-D-fructose 6-phosphate + NH4(+) [RHEA:12172]

Pathway: N-acetylneuraminate degradation (amino-sugar metabolism) in Chitinophaga rupis.
